Organism: Aphanomyces invadans. Proteins placed by automatic annotation (unreviewed entries).

Sub-pathway: L-histidine from 5-phospho-alpha-D-ribose 1-diphosphate
Step 1 of 9: ATP phosphoribosyltransferase (EC 2.4.2.17). Genes: DYB32_007246 (A0A3R6V7C3)
  1-(5-phospho-beta-D-ribosyl)-ATP + diphosphate = 5-phospho-alpha-D-ribose 1-diphosphate + ATP [RHEA:18473]
Step 3 of 9: phosphoribosyl-AMP cyclohydrolase (EC 3.5.4.19); phosphoribosyl-ATP diphosphatase (EC 3.6.1.31). Genes: DYB32_006832 (A0A418AQ94)
  1-(5-phospho-beta-D-ribosyl)-5'-AMP + H2O = 1-(5-phospho-beta-D-ribosyl)-5-[(5-phospho-beta-D-ribosylamino)methylideneamino]imidazole-4-carboxamide [RHEA:20049]
  1-(5-phospho-beta-D-ribosyl)-ATP + H2O = 1-(5-phospho-beta-D-ribosyl)-5'-AMP + diphosphate + H(+) [RHEA:22828]
Step 5 of 9: imidazole glycerol-phosphate synthase (EC 4.3.2.10); glutaminase (EC 3.5.1.2). Genes: DYB32_000765 (A0A418B8X2)
  5-[(5-phospho-1-deoxy-D-ribulos-1-ylimino)methylamino]-1-(5-phospho-beta-D-ribosyl)imidazole-4-carboxamide + L-glutamine = D-erythro-1-(imidazol-4-yl)glycerol 3-phosphate + 5-amino-1-(5-phospho-beta-D-ribosyl)imidazole-4-carboxamide + L-glutamate + H(+) [RHEA:24793]
  L-glutamine + H2O = L-glutamate + NH4(+) [RHEA:15889]
Step 6 of 9: imidazoleglycerol-phosphate dehydratase (EC 4.2.1.19). Genes: DYB32_009032 (A0A3R6VR60)
  D-erythro-1-(imidazol-4-yl)glycerol 3-phosphate = 3-(imidazol-4-yl)-2-oxopropyl phosphate + H2O [RHEA:11040]

Pathway: L-histidine biosynthesis (amino-acid biosynthesis) in Aphanomyces invadans.
